Organism: Magnolia biondii
Source: MapMan bin assignment (PLAZA 5.0)

Genes assigned to this bin (4):
MBI01_g25633_MAGBIO, MBI01_g42810_MAGBIO, MBI04_g09714_MAGBIO, MBI15_g36945_MAGBIO

MapMan bin: Protein translocation > nucleus > nucleocytoplasmic transport > cargo receptor activities > import karyopherin (IMB3)
Identifier: 23.5.1.2.4
Parent bin: Protein translocation > nucleus > nucleocytoplasmic transport > cargo receptor activities
